One subsystem of KBase model GCF_000012285.1, a genome-scale metabolic model of Sulfolobus acidocaldarius DSM 639: 4 reactions and 7 genes.
The model file names no subsystems; reactions are grouped by the subsystem or pathway that their identifiers have in BiGG, VMH, KEGG or MetaCyc, so a group may be only a fragment of its pathway.

- H2O + D-fructose-1,6-bisphosphate → Phosphate + D-fructose-6-phosphate in the cytosol. D-Fructose-1,6-bisphosphate 1-phosphohydrolase (EC 3.1.3.11), encoded by fbp.
- D-arabino-6-Phospho-hex-3-ulose ⇌ D-fructose-6-phosphate in the cytosol. D-arabino-hex-3-ulose-6-phosphate isomerase (EC 5.3.1.27), encoded by hxlB.
- H+ + CoM-S-S-CoB + Dihydromethanophenazine → CoM + HTP + Methanophenazine in the cytosol. Coenzyme B:coenzyme M:methanophenazine oxidoreductase (EC 1.8.98.1), encoded by (SACI_RS01610 and SACI_RS01590) or (SACI_RS01595 and SACI_RS01635) or SACI_RS01605.
- Formaldehyde + D-Xylulose5-phosphate → Glyceraldehyde3-phosphate + Glycerone in the cytosol. D-Xylulose-5-phosphate:formaldehyde glycolaldehydetransferase (EC 2.2.1.3), no gene assigned.

Subsystem: Methane metabolism